Tetrahydrofolate interconversion in Mycoplasmopsis pullorum

Class: One-carbon metabolism. Proteins placed by automatic annotation (unreviewed entries).

Member: glycine hydroxymethyltransferase (EC 2.1.2.1). Genes: glyA (BLA55_01405, A0A1L4FRU7)
  (6R)-5,10-methylene-5,6,7,8-tetrahydrofolate + glycine + H2O = (6S)-5,6,7,8-tetrahydrofolate + L-serine [RHEA:15481]
Member: methenyltetrahydrofolate cyclohydrolase (EC 3.5.4.9); methylenetetrahydrofolate dehydrogenase (NADP(+)) (EC 1.5.1.5). Genes: folD (BLA55_01430, A0A1L4FRU1)
  (6R)-5,10-methenyltetrahydrofolate + H2O = (6R)-10-formyltetrahydrofolate + H(+) [RHEA:23700]
  (6R)-5,10-methylene-5,6,7,8-tetrahydrofolate + NADP(+) = (6R)-5,10-methenyltetrahydrofolate + NADPH [RHEA:22812]
